Galactose metabolism in Tetrasphaera australiensis Ben110
Subsystem of EMBL GEMs Tetrasphaera australiensis Ben110, a genome-scale metabolic model of Tetrasphaera australiensis Ben110. It holds 4 reactions and 2 genes.
The model file names no subsystems; reactions are grouped by the subsystem or pathway that their identifiers have in BiGG, VMH, KEGG or MetaCyc, so a group may be only a fragment of its pathway.

- Alpha-D-Galactose 1-phosphate + H+ + UTP <-> Diphosphate + UDPgalactose in the cytosol. Galactose 1 phosphate uridylyltransferase (EC 2.7.7.64), encoded by WP_053084158.1.
- H2O + Raffinose -> D-Galactose + Sucrose in the cytosol. Raffinose galactohydrolase (EC 3.2.1.22), encoded by WP_048698809.1.
- H2O + Tryptophanyl-beta-D-glucuronide -> D-Glucuronate + H+ + L-Tryptophan in the cytosol. Beta-glucuronidase (tryptophanyl), no gene assigned.
- L-Tryptophan + UDP-D-glucuronate <-> UDP + Tryptophanyl-beta-D-glucuronide in the cytosol. Glucuronosyltransferase (tryptophanyl), no gene assigned.

Genes: WP_053084158.1, WP_048698809.1